A KEGG organism pathway
Organism: Bacillus aerophilus (Prokaryotes > Bacteria > Bacilli > Bacillus)
The steps and any description are KEGG's general ones. This genome's genes are matched to them by orthology.

[Reactions]
- 3-Oxo-OPC8-CoA => OPC6-CoA. OPC6-CoA + Acetyl-CoA <=> CoA + 3-Oxo-OPC8-CoA (R07891, EC 2.3.1.16). Catalysed by acetyl-CoA acyltransferase: BAE_03295.
- 3-Oxo-OPC6-CoA => OPC4-CoA. OPC4-CoA + Acetyl-CoA <=> CoA + 3-Oxo-OPC6-CoA (R07895, EC 2.3.1.16). Catalysed by acetyl-CoA acyltransferase: BAE_03295.
- 3-Oxo-OPC4-CoA => (+)-7-Isojasmonic acid CoA. (+)-7-Isojasmonic acid CoA + Acetyl-CoA <=> CoA + 3-Oxo-OPC4-CoA (R07899, EC 2.3.1.16). Catalysed by acetyl-CoA acyltransferase: BAE_03295.

The pathway described above: alpha-Linolenic acid metabolism - Bacillus aerophilus
KEGG pathway baer00592
Class: Metabolism > Lipid metabolism
